Organism: Pseudoprevotella muciniphila. Proteins placed by automatic annotation (unreviewed entries).

Sub-pathway: L-serine from 3-phospho-D-glycerate
Step 2 of 3: phosphoserine transaminase (EC 2.6.1.52). Genes: serC (C7Y71_001125, A0A5P8E402)
  O-phospho-L-serine + 2-oxoglutarate = 3-phosphooxypyruvate + L-glutamate [RHEA:14329]
  4-(phosphooxy)-L-threonine + 2-oxoglutarate = (R)-3-hydroxy-2-oxo-4-phosphooxybutanoate + L-glutamate [RHEA:16573]

Pathway: L-serine biosynthesis (amino-acid biosynthesis) in Pseudoprevotella muciniphila.
